Organism: Drosophila melanogaster
Source: FlyCyc (gene list; steps from MetaCyc) (computationally predicted pathway/genome database)

Reactions in order:
1. UDP-α-D-glucose + D-glucopyranose 6-phosphate => α,α-trehalose 6-phosphate + UDP + H+ (EC 2.4.1.15)
2. α,α-trehalose 6-phosphate + H2O => α,α-trehalose + phosphate (EC 3.1.3.12)

Genes (3): CG5171, Tps1, CG5177

This is the pathway trehalose biosynthesis I

Identifier: TRESYN-PWY
Synonyms: trehalose biosynthesis
Pathway class: Trehalose Biosynthesis
Linked pathways: α,α-trehalose -> trehalose degradation II (cytosolic)
Expected taxonomic range: Arthropoda; Bacteria; Fungi
Key reactions: trehalose-6-phosphate synthase
